D-gluconate degradation in Rissa tridactyla

Class: Carbohydrate acid metabolism. Proteins placed by automatic annotation (unreviewed entries).

Member: gluconokinase (EC 2.7.1.12). Genes: Idnk (RISTRI_R08791, A0A7L3TD97)
  D-gluconate + ATP = 6-phospho-D-gluconate + ADP + H(+) [RHEA:19433]
